MapMan bin: Protein biosynthesis > organelle machinery > mitochondrial ribosome > large ribosomal subunit proteome > component mtRPL27
Species: Lolium perenne
Database: MapMan bin assignment (PLAZA 5.0)
Identifier: 17.7.1.1.24
Parent bin: Protein biosynthesis > organelle machinery > mitochondrial ribosome > large ribosomal subunit proteome

Genes assigned to this bin (2):
- V3.Lp_chr2_0G14062
- V3.Lp_chr6_0G13190
